Pathway: Selenocompound metabolism - Spongiibacter nanhainus
KEGG pathway snan00450
Organism: Spongiibacter nanhainus (Prokaryotes > Bacteria > other Gammaproteobacteria > Spongiibacter)
Genes are placed on KEGG's reference pathway by orthology. The organism may not use every step.
Only part of this genome's gene assignments is listed here.
Class: Metabolism > Metabolism of other amino acids

[Reactions]
  L-Selenocysteine => L-Alanine + Hydrogen selenide. L-Selenocysteine + Reduced acceptor <=> Hydrogen selenide + L-Alanine + Acceptor (R03599, EC 4.4.1.16). Catalysed by cysteine desulfurase / selenocysteine lyase: I6N98_12205.
  Selenate => Adenylyl selenate. ATP + Selenate <=> Diphosphate + Adenylyl selenate (R04929, EC 2.7.7.4). Catalysed by sulfate adenylyltransferase: sat (I6N98_07395).
  Selenohomocysteine => L-Selenomethionine. Selenohomocysteine + 5-Methyltetrahydropteroyltri-L-glutamate <=> L-Selenomethionine + Tetrahydropteroyltri-L-glutamate (R09365, EC 2.1.1.13). Catalysed by 5-methyltetrahydrofolate--homocysteine methyltransferase: metH (I6N98_08760).
  Selenite => Hydrogen selenide. Hydrogen selenide + 3 NADP+ + 3 H2O <=> Selenite + 3 NADPH + 5 H+ (R03596, EC 1.8.1.9). Catalysed by thioredoxin reductase (NADPH): trxB (I6N98_09260).
  Methylselenic acid => Methaneselenol. 2 NADPH + 2 H+ + Methylselenic acid <=> 2 NADP+ + 2 H2O + Methaneselenol (R09372, EC 1.8.1.9). Catalysed by thioredoxin reductase (NADPH): trxB.
